One subsystem of 1463165.411 (emmamglass/ProbioticsAndWomensHealth), a genome-scale metabolic model of Klebsiella quasipneumoniae: 16 reactions and 13 genes.
The model file names no subsystems; reactions are grouped by the subsystem or pathway that their identifiers have in BiGG, VMH, KEGG or MetaCyc, so a group may be only a fragment of its pathway.
Gene identifiers with a prefix, such as ebu:CUC76_20230, appear to be sequence matches in KEGG and can belong to other species.

1. Propanal:Nad+ Oxidoreductase (Coa-Acylating), EC 1.2.1.-, 1.2.1.87
   NAD + CoA + Propanal <=> NADH + H+ + Propionyl-CoA  (cytosol)
   Genes: ebu:CUC76_20230

2. rxn03934, EC 1.2.1.28, 1.2.1.7
   o-Tolualdehyde + H2O + NADP <=> NADPH + 2 H+ + o-Toluate  (cytosol)
   Genes: ebu:CUC76_01525

3. rxn03728, EC 1.14.12.-
   o-Toluate + NADH + O2 + H+ => 1,2-Dihydroxy-6-methylcyclohexa-3,5-dienecarboxylate + NAD  (cytosol)
   Genes: kqu:AVR78_18395 or kqu:AVR78_18385 or suld:B5M07_19095 or kqu:AVR78_18390

4. 1,2-Dihydroxy-6-Methylcyclohexa-3,5-Dienecarboxylate:Nad+ Oxidoreductase (Decarboxylating), EC 1.3.1.68
   1,2-Dihydroxy-6-methylcyclohexa-3,5-dienecarboxylate + NAD => NADH + CO2 + 3-Methylcatechol  (cytosol)
   Genes: kqu:AVR78_18380

5. 3-Methylcatechol:oxygen 2,3-oxidoreductase(decyclizing), EC 1.13.11.2
   3-Methylcatechol + O2 => 2-Hydroxy-6-oxo-hept-2,4-dienoate + H+  (cytosol)
   Genes: ntp:CRH09_07875 or ddr:Deide_17370

6. rxn03935, EC 1.2.1.28, 1.2.1.7
   m-Tolualdehyde + H2O + NADP <=> m-toluate + NADPH + 2 H+  (cytosol)
   Genes: ebu:CUC76_01525

7. benzoate 1,2-dioxygenase, EC 1.14.12.-
   m-toluate + NADH + O2 + H+ => 1,2-Dihydroxy-3-methylcyclohexa-3,5-dienecarboxylate + NAD  (cytosol)
   Genes: kqu:AVR78_18395 or kqu:AVR78_18385 or suld:B5M07_19095 or kqu:AVR78_18390

8. 1,6-Dihydroxy-5-Methylcyclohexa-2,4-Dienecarboxylate:Nad+ Oxidoreductase (Decarboxylating), EC 1.3.1.-
   1,2-Dihydroxy-3-methylcyclohexa-3,5-dienecarboxylate + NAD => NADH + CO2 + 3-Methylcatechol  (cytosol)
   Genes: kqu:AVR78_18380

9. p-Methylbenzaldehyde:NADP+ oxidoreductase, EC 1.2.1.28, 1.2.1.7
   p-Tolualdehyde + H2O + NADP <=> Toluate + NADPH + 2 H+  (cytosol)
   Genes: ebu:CUC76_01525

10. rxn03603, EC 1.14.12.-
   Toluate + NADPH + O2 + H+ => 4-Methylcyclohexa-3,5-diene-1,2-cis-diol-1-carboxylic acid + NADP  (cytosol)
   Genes: kqu:AVR78_18395 or kqu:AVR78_18385 or suld:B5M07_19095 or kqu:AVR78_18390

11. Cis-1,2-Dihydroxy-4-Methylcyclohexa-3,5-Diene-1-Carboxylate:Nad+ Oxidoreductase (Decarboxylating), EC 1.3.1.67
   NAD + 4-Methylcyclohexa-3,5-diene-1,2-cis-diol-1-carboxylic acid => 4-Methylcatechol + NADH + CO2  (cytosol)
   Genes: kqu:AVR78_18380

12. 4-Methylcatechol:oxygen 2,3-oxidoreductase(decyclizing), EC 1.13.11.2
   4-Methylcatechol + O2 => 2-Hydroxy-5-methyl-cis,cis-muconic semialdehyde + H+  (cytosol)
   Genes: ntp:CRH09_07875 or ddr:Deide_17370

13. Cis-1,2-Dihydroxy-4-Methylcyclohexa-3,5-Diene-1-Carboxylate:Nadp+ Oxidoreductase (Decarboxylating), EC 1.3.1.67
   NADP + 4-Methylcyclohexa-3,5-diene-1,2-cis-diol-1-carboxylic acid => NADPH + CO2 + 4-Methylcatechol  (cytosol)
   Genes: kqu:AVR78_18380

14. benzoate 1,2-dioxygenase, EC 1.14.12.-
   NADH + O2 + H+ + Toluate => 4-Methylcyclohexa-3,5-diene-1,2-cis-diol-1-carboxylic acid + NAD  (cytosol)
   Genes: kqu:AVR78_18395 or kqu:AVR78_18385 or suld:B5M07_19095 or kqu:AVR78_18390

15. 2-Hydroxy-5-Methyl-Cis,Cis-Muconate 2-Oxo-5-Methyl-Cis-Muconate Isomerase, EC 5.3.2.-
   2-Hydroxy-5-methyl-cis,cis-muconate <=> 2-Oxo-5-methyl-cis-muconate  (cytosol)
   Genes: bub:BW23_4622 or ebu:CUC76_01655 or kqu:AVR78_19340

16. rxn03562, EC 1.13.11.-
   2,3-Dihydroxy-p-cumate + O2 => 2-Hydroxy-3-carboxy-6-oxo-7-methylocta-2,4-dienoate + H+  (cytosol)
   Genes: rdi:CMV14_03920

Genes: ntp:CRH09_07875, ddr:Deide_17370, ebu:CUC76_20230, kqu:AVR78_18395, kqu:AVR78_18385, suld:B5M07_19095, kqu:AVR78_18390, ebu:CUC76_01525, bub:BW23_4622, ebu:CUC76_01655, kqu:AVR78_19340, kqu:AVR78_18380, rdi:CMV14_03920

Subsystem: Xylene degradation